Organism: Madurella mycetomatis. Proteins placed by automatic annotation (unreviewed entries).

Other members. Genes: MMYC01_200025 (A0A150ASR7)

Pathway: L-alanine degradation via transaminase pathway (amino-acid degradation) in Madurella mycetomatis.
